Organism: Cuscuta campestris. Proteins placed by automatic annotation (unreviewed entries).

Sub-pathway: 5-amino-6-(D-ribitylamino)uracil from GTP
Step 1 of 4: GTP cyclohydrolase II (EC 3.5.4.25). Genes: CCAM_LOCUS865 (A0A484K8D6), CCAM_LOCUS38129 (A0A484N5F9)
  GTP + 4 H2O = 2,5-diamino-6-hydroxy-4-(5-phosphoribosylamino)-pyrimidine + formate + 2 phosphate + 3 H(+) [RHEA:23704]

Sub-pathway: riboflavin from 2-hydroxy-3-oxobutyl phosphate and 5-amino-6-(D-ribitylamino)uracil
Step 1 of 2: 6,7-dimethyl-8-ribityllumazine synthase (EC 2.5.1.78). Genes: CCAM_LOCUS41981 (A0A484NFK1)
  (2S)-2-hydroxy-3-oxobutyl phosphate + 5-amino-6-(D-ribitylamino)uracil = 6,7-dimethyl-8-(1-D-ribityl)lumazine + phosphate + 2 H2O + H(+) [RHEA:26152]

Not placed at a step:
Other members. Genes: CCAM_LOCUS10870 (A0A484KXZ9), CCAM_LOCUS22023 (A0A484LVF6), CCAM_LOCUS40521 (A0A484NBN9)

Pathway: riboflavin biosynthesis (cofactor biosynthesis) in Cuscuta campestris.
